Adenosylcobalamin biosynthesis in Sulfuriroseicoccus oceanibius

Class: Cofactor biosynthesis. Proteins placed by automatic annotation (unreviewed entries).

Sub-pathway: adenosylcobalamin from cob(II)yrinate a,c-diamide
Step 2 of 7: corrinoid adenosyltransferase (EC 2.5.1.17). Genes: G3M56_001590 (A0A6B3LDK3)
  2 cob(II)alamin + reduced [electron-transfer flavoprotein] + 2 ATP = 2 adenosylcob(III)alamin + 2 triphosphate + oxidized [electron-transfer flavoprotein] + 3 H(+) [RHEA:28671]
  2 cob(II)yrinate a,c diamide + reduced [electron-transfer flavoprotein] + 2 ATP = 2 adenosylcob(III)yrinate a,c-diamide + 2 triphosphate + oxidized [electron-transfer flavoprotein] + 3 H(+) [RHEA:11528]
